PpGpp biosynthesis in Dokdonella fugitiva

Class: Purine metabolism. Proteins placed by automatic annotation (unreviewed entries).

Sub-pathway: ppGpp from GDP
Step 1 of 1: guanosine-3',5'-bis(diphosphate) 3'-diphosphatase (EC 3.1.7.2). Genes: EV148_10973 (A0A4R2I131), FHW12_003907 (A0A839FC13)
  guanosine 3',5'-bis(diphosphate) + H2O = GDP + diphosphate + H(+) [RHEA:14253]
